MapMan bin: Chromatin organisation > post-translational histone modification > histone lysine methylation > AOD group histone demethylase activities > lysine-specific demethylase (LDL3)
Species: Oryza brachyantha
Database: MapMan bin assignment (PLAZA 5.0)
Identifier: 12.3.3.7.2
Parent bin: Chromatin organisation > post-translational histone modification > histone lysine methylation > AOD group histone demethylase activities

Genes assigned to this bin (1):
- LOC102713576 (lysine-specific histone demethylase 1 homolog 3)
